Phospholipid metabolism in Mycolicibacterium cosmeticum

Class: Lipid metabolism. Proteins placed by automatic annotation (unreviewed entries).

Other members. Genes: BN977_05661 (W9AYB2)
